Lipid A biosynthesis in Rhodophyticola CCM32

Genome GCF_004751985.1 (Alphaproteobacteria); 8 of 9 orthologous groups present.

- LpxA, Acyl-[acyl carrier protein]--UDP-N-acetylglucosamine O-acyltransferase (COG1043; EC 2.3.1.129): E2K80_RS07185 (WP_135374090.1, 266 aa)
  a (3R)-hydroxyacyl-[ACP] + UDP-N-acetyl-alpha-D-glucosamine = a UDP-3-O-[(3R)-3-hydroxyacyl]-N-acetyl-alpha-D-glucosamine + holo-[ACP]
- LpxC, UDP-3-O-acyl-N-acetylglucosamine deacetylase (COG0774; EC 3.5.1.108): E2K80_RS09570 (WP_135374807.1, 307 aa)
  a UDP-3-O-[(3R)-3-hydroxyacyl]-N-acetyl-alpha-D-glucosamine + H2O = a UDP-3-O-[(3R)-3-hydroxyacyl]-alpha-D-glucosamine + acetate
- LpxD, UDP-3-O-[3-hydroxymyristoyl] glucosamine N-acyltransferase (COG1044; EC 2.3.1.191): E2K80_RS07550 (WP_135374219.1, 364 aa)
  a UDP-3-O-[(3R)-3-hydroxyacyl]-alpha-D-glucosamine + a (3R)-hydroxyacyl-[ACP] = a UDP-2-N,3-O-bis[(3R)-3-hydroxyacyl]-alpha-D-glucosamine + holo-[ACP] + H(+)
- LpxK, Tetraacyldisaccharide-1-P 4'-kinase (Lipid A 4'-kinase) (COG1663; EC 2.7.1.130): E2K80_RS14735 (WP_135375679.1, 330 aa)
  a lipid A disaccharide + ATP = a lipid IVA + ADP + H(+)
- KdsA, 3-deoxy-D-manno-octulosonic acid (KDO) 8-phosphate synthase (COG2877; EC 2.5.1.55): E2K80_RS18450 (WP_135376320.1, 277 aa)
  D-arabinose 5-phosphate + phosphoenolpyruvate + H2O = 3-deoxy-alpha-D-manno-2-octulosonate-8-phosphate + phosphate
- KdsB, CMP-2-keto-3-deoxyoctulosonic acid synthetase (COG1212; EC 2.7.7.38): E2K80_RS15965 (WP_135375895.1, 266 aa)
  3-deoxy-alpha-D-manno-oct-2-ulosonate + CTP = CMP-3-deoxy-beta-D-manno-octulosonate + diphosphate
- KdtA, 3-deoxy-D-manno-octulosonic-acid transferase (COG1519; EC 2.4.99.12;EC 2.4.99.13): E2K80_RS14740 (WP_135375680.1, 435 aa)
  a lipid IVA + CMP-3-deoxy-beta-D-manno-octulosonate = an alpha-Kdo-(2->6)-lipid IVA + CMP + H(+); an alpha-Kdo-(2->6)-lipid IVA + CMP-3-deoxy-beta-D-manno-octulosonate = an alpha-Kdo-(2->4)-alpha-Kdo-(2->6)-lipid IVA + CMP + H(+)
- LpxP, Palmitoleoyl-ACP: Kdo2-lipid-IV acyltransferase (COG1560; EC 2.3.1.242): E2K80_RS04275 (WP_238475654.1, 302 aa)
  (9Z)-hexadecenoyl-[ACP] + alpha-Kdo-(2->4)-alpha-Kdo-(2->6)-lipid IVA (E. coli) = (9Z)-hexadecenoyl-(Kdo)2-lipid IVA (E. coli) + holo-[ACP]
Not found in this genome: LpxB (COG0763)
